Prostaglandin biosynthesis in Castanea mollissima

Class: Lipid metabolism. Proteins placed by automatic annotation (unreviewed entries).

Member: prostaglandin-E synthase (EC 5.3.99.3). Genes: CMV_009847 (A0A8J4RK08), CMV_001900 (A0A8J4RWW8)
  prostaglandin H2 = prostaglandin E2 [RHEA:12893]
  prostaglandin H2 = (12S)-hydroxy-(5Z,8E,10E)-heptadecatrienoate + malonaldehyde [RHEA:48644]
